Path2Models BMID000000141690: Sulfur metabolism
Organism: Photorhabdus luminescens subsp. laumondii (strain TT01)
14 reactions and 14 genes.
The model assigns no subsystems; reactions are grouped by the KEGG pathway of their KEGG reaction, so a group may be only a fragment of its pathway. Arrows are two-way because the pipeline did not curate directions.

reaction | equation | compartment | EC | gene rule | PMID
MNXR30965_i: O3-acetyl-L-serine:hydrogen-sulfide 2-amino-2-carboxyethyltransferase | acetate + L-cysteine zwitterion <=> O-acetyl-L-serine zwitterion + hydrogen sulfide | intracellular | 2.5.1.47, 2.5.1.49, 2.5.1.65, 4.2.99.8 | plu1391 or plu1395 or plu3861 | -
MNXR4808_i: acetyl-CoA:L-serine O-acetyltransferase | CoA + O-acetyl-L-serine zwitterion <=> acetyl-CoA(4-) + L-serine | intracellular | 2.3.1.30 | plu4837 | -
MNXR32404_i: O4-succinyl-L-homoserine:hydrogen sulfide S-(3-amino-3-carboxypropyl)transferase | O-succinyl-L-homoserinate(1-) + hydrogen sulfide <=> homocysteine zwitterion + succinate(2-) | intracellular | 2.5.1.-, 2.5.1.48, 4.2.99.9 | plu4756 | -
MNXR4987_i: Taurine, 2-oxoglutarate:O2 oxidoreductase (sulfite-forming) | CO(2) + ammonioacetaldehyde + succinate(2-) + HSO(3)(-) <=> 2-oxoglutarate + taurine + dioxygen | intracellular | 1.14.11.17 | plu1004 | -
MNXR32737_i: hydrogen-sulfide:NADP+ oxidoreductase | 3 H2O + 3 NADP(+) + hydrogen sulfide <=> 3 H(+) + 3 NADPH + HSO(3)(-) | intracellular | 1.8.1.2, 1.8.2.2 | plu0703 or plu0704 | -
MNXR4102_i: adenosine 3',5'-bisphosphate,sulfite:oxidized-thioredoxin oxidoreductase (3'-phosphoadenosine-5'-phosphosulfate -forming) | H(+) + thioredoxin disulfide + adenosine 3',5'-bisphosphate + HSO(3)(-) <=> thioredoxin + 3'-phosphoadenosine-5'-phosphosulfate | intracellular | 1.8.4.8 | plu0705 | -
MNXR513_i: ATP:adenylylsulfate 3'-phosphotransferase | H(+) + 3'-phosphoadenosine-5'-phosphosulfate + ADP <=> adenosine 5'-phosphosulfate + ATP | intracellular | 2.7.1.25 | plu0711 or plu4559 | -
MNXR4764_i: ATP:sulfate adenylyltransferase | H(+) + ATP + sulfate <=> diphosphate(3-) + adenosine 5'-phosphosulfate | intracellular | 2.7.7.4 | plu0709 or plu0710 | -
MNXR966_i: 3'-Phospho-5'-adenylyl sulfate 3'-phosphohydrolase | H2O + 3'-phosphoadenosine-5'-phosphosulfate <=> adenosine 5'-phosphosulfate + phosphate | intracellular | 3.1.3.7 | plu4559 or plu0711 | -
MNXR4859_i: ADP:sulfate adenylyltransferase | H(+) + sulfate + ADP <=> adenosine 5'-phosphosulfate + phosphate | intracellular | 2.7.7.5 | plu0709 or plu0710 | -
MNXR5457_i: Adenylylsulfate sulfohydrolase | H2O + adenosine 5'-phosphosulfate <=> 2 H(+) + AMP + sulfate | intracellular | 3.6.2.1 | plu0709 or plu0710 | -
MNXR56739_i: Hydrogen-sulfide:ferredoxin oxidoreductase | 8 H(+) + 3 reduced ferredoxin + HSO(3)(-) <=> 3 oxidized ferredoxin + 3 H2O + hydrogen sulfide | intracellular | 1.8.7.1 | plu0703 or plu0704 | -
MNXR56720_i: hydrogen-sulfide:acceptor oxidoreductase | 3 H2O + hydrogen sulfide + an oxidized electron acceptor <=> 6 H(+) + AH2 + HSO(3)(-) | intracellular | 1.8.99.1 | plu0703 or plu0704 | -
MNXR3051_i: Succinyl-CoA:L-homoserine O-succinyltransferase | CoA + O-succinyl-L-homoserinate(1-) <=> L-homoserine zwitterion + succinyl-CoA(5-) | intracellular | 2.3.1.46 | plu4397 | -

Genes: plu0709, plu0710, plu0711, plu4559, plu4756, plu1391, plu1395, plu3861, plu4837, plu4397, plu1004, plu0705, plu0703, plu0704